MapMan bin: Secondary metabolism > terpenoids > mevalonate pathway > 3-hydroxy-3-methylglutaryl-CoA synthase
Species: Tripterygium wilfordii
Database: MapMan bin assignment (PLAZA 5.0)
Identifier: 9.1.1.2
Parent bin: Secondary metabolism > terpenoids > mevalonate pathway

Genes assigned to this bin (2):
- TWI60G0237
- TWI81G0939
